Regulon: LOC107412485 targets (part 2 of 7)
Species: Ziziphus jujuba
Database: PlantRegMap
Product: AP2-like ethylene-responsive transcription factor BBM
Method: promoter scan with the factor's binding motif, no further support

Genes with the motif in their promoter, continued:
LOC107408025, LOC107408027, LOC107408029, LOC107408031, LOC107408032, LOC107408033, LOC107408035, LOC107408036, LOC107408041, LOC107408043, LOC107408048, LOC107408050, LOC107408052, LOC107408055, LOC107408056, LOC107408058, LOC107408059, LOC107408062, LOC107408063, LOC107408067, LOC107408068, LOC107408074, LOC107408076, LOC107408077, LOC107408088,
LOC107408092, LOC107408093, LOC107408094, LOC107408095, LOC107408097, LOC107408098, LOC107408099, LOC107408100, LOC107408103, LOC107408104, LOC107408105, LOC107408106, LOC107408109, LOC107408115, LOC107408118, LOC107408119, LOC107408120, LOC107408121, LOC107408122, LOC107408123, LOC107408128, LOC107408131, LOC107408133, LOC107408134, LOC107408135,
LOC107408137, LOC107408142, LOC107408143, LOC107408145, LOC107408150, LOC107408151, LOC107408152, LOC107408153, LOC107408155, LOC107408158, LOC107408159, LOC107408160, LOC107408168, LOC107408170, LOC107408171, LOC107408172, LOC107408177, LOC107408182, LOC107408187, LOC107408191, LOC107408192, LOC107408193, LOC107408195, LOC107408199, LOC107408201,
LOC107408202, LOC107408204, LOC107408205, LOC107408207, LOC107408212, LOC107408214, LOC107408215, LOC107408218, LOC107408219, LOC107408220, LOC107408223, LOC107408225, LOC107408231, LOC107408232, LOC107408233, LOC107408239, LOC107408244, LOC107408259, LOC107408262, LOC107408273, LOC107408274, LOC107408276, LOC107408278, LOC107408281, LOC107408282,
LOC107408283, LOC107408285, LOC107408286, LOC107408287, LOC107408290, LOC107408297, LOC107408300, LOC107408303, LOC107408305, LOC107408306, LOC107408311, LOC107408312, LOC107408314, LOC107408315, LOC107408320, LOC107408323, LOC107408330, LOC107408331, LOC107408333, LOC107408334, LOC107408335, LOC107408336, LOC107408337, LOC107408339, LOC107408340,
LOC107408341, LOC107408342, LOC107408343, LOC107408347, LOC107408349, LOC107408358, LOC107408359, LOC107408360, LOC107408361, LOC107408362, LOC107408365, LOC107408370, LOC107408372, LOC107408379, LOC107408380, LOC107408381, LOC107408392, LOC107408393, LOC107408396, LOC107408397, LOC107408399, LOC107408402, LOC107408412, LOC107408413, LOC107408414,
LOC107408428, LOC107408432, LOC107408438, LOC107408439, LOC107408443, LOC107408444, LOC107408447, LOC107408448, LOC107408449, LOC107408451, LOC107408452, LOC107408453, LOC107408454, LOC107408455, LOC107408462, LOC107408464, LOC107408466, LOC107408467, LOC107408468, LOC107408469, LOC107408471, LOC107408472, LOC107408473, LOC107408477, LOC107408478,
LOC107408479, LOC107408485, LOC107408488, LOC107408495, LOC107408497, LOC107408500, LOC107408502, LOC107408505, LOC107408510, LOC107408511, LOC107408512, LOC107408514, LOC107408515, LOC107408517, LOC107408518, LOC107408520, LOC107408522, LOC107408525, LOC107408526, LOC107408528, LOC107408532, LOC107408533, LOC107408539, LOC107408540, LOC107408542,
LOC107408543, LOC107408545, LOC107408547, LOC107408548, LOC107408556, LOC107408557, LOC107408558, LOC107408559, LOC107408563, LOC107408567, LOC107408568, LOC107408569, LOC107408576, LOC107408577, LOC107408579, LOC107408580, LOC107408581, LOC107408582, LOC107408591, LOC107408592, LOC107408594, LOC107408595, LOC107408596, LOC107408598, LOC107408602,
LOC107408605, LOC107408606, LOC107408609, LOC107408610, LOC107408611, LOC107408616, LOC107408620, LOC107408621, LOC107408623, LOC107408624, LOC107408628, LOC107408629, LOC107408630, LOC107408637, LOC107408641, LOC107408642, LOC107408643, LOC107408646, LOC107408649, LOC107408650, LOC107408654, LOC107408658, LOC107408661, LOC107408666, LOC107408667,
LOC107408669, LOC107408678, LOC107408680, LOC107408681, LOC107408686, LOC107408688, LOC107408689, LOC107408695, LOC107408696, LOC107408697, LOC107408698, LOC107408701, LOC107408708, LOC107408712, LOC107408716, LOC107408718, LOC107408720, LOC107408721, LOC107408724, LOC107408725, LOC107408726, LOC107408735, LOC107408736, LOC107408737, LOC107408740,
LOC107408747, LOC107408749, LOC107408751, LOC107408755, LOC107408756, LOC107408757, LOC107408758, LOC107408759, LOC107408761, LOC107408765, LOC107408766, LOC107408767, LOC107408768, LOC107408769, LOC107408770, LOC107408771, LOC107408774, LOC107408775, LOC107408776, LOC107408778, LOC107408780, LOC107408781, LOC107408782, LOC107408785, LOC107408786,
LOC107408789, LOC107408790, LOC107408793, LOC107408795, LOC107408799, LOC107408803, LOC107408809, LOC107408815, LOC107408816, LOC107408817, LOC107408818, LOC107408821, LOC107408824, LOC107408827, LOC107408828, LOC107408834, LOC107408837, LOC107408839, LOC107408841, LOC107408844, LOC107408845, LOC107408847, LOC107408850, LOC107408851, LOC107408852,
LOC107408862, LOC107408864, LOC107408867, LOC107408873, LOC107408875, LOC107408877, LOC107408878, LOC107408879, LOC107408880, LOC107408884, LOC107408885, LOC107408894, LOC107408899, LOC107408903, LOC107408904, LOC107408905, LOC107408907, LOC107408908, LOC107408909, LOC107408910, LOC107408911, LOC107408912, LOC107408916, LOC107408920, LOC107408921,
LOC107408922, LOC107408927, LOC107408939, LOC107408940, LOC107408943, LOC107408948, LOC107408951, LOC107408955, LOC107408959, LOC107408960, LOC107408961, LOC107408970, LOC107408976, LOC107408981, LOC107408983, LOC107408987, LOC107408989, LOC107408996, LOC107409000, LOC107409004, LOC107409012, LOC107409013, LOC107409014, LOC107409015, LOC107409019,
LOC107409020, LOC107409022, LOC107409024, LOC107409025, LOC107409028, LOC107409031, LOC107409033, LOC107409037, LOC107409040, LOC107409042, LOC107409045, LOC107409046, LOC107409047, LOC107409048, LOC107409051, LOC107409053, LOC107409057, LOC107409059, LOC107409060, LOC107409061, LOC107409062, LOC107409064, LOC107409071, LOC107409072, LOC107409080,
LOC107409084, LOC107409090, LOC107409091, LOC107409092, LOC107409096, LOC107409098, LOC107409099, LOC107409102, LOC107409104, LOC107409105, LOC107409109, LOC107409112, LOC107409121, LOC107409124, LOC107409128, LOC107409131, LOC107409140, LOC107409141, LOC107409142, LOC107409148, LOC107409152, LOC107409156, LOC107409163, LOC107409164, LOC107409174,
LOC107409175, LOC107409176, LOC107409177, LOC107409182, LOC107409184, LOC107409188, LOC107409200, LOC107409202, LOC107409204, LOC107409205, LOC107409210, LOC107409219, LOC107409223, LOC107409225, LOC107409231, LOC107409234, LOC107409237, LOC107409246, LOC107409247, LOC107409254, LOC107409258, LOC107409259, LOC107409262, LOC107409265, LOC107409275,
LOC107409278, LOC107409279, LOC107409282, LOC107409284, LOC107409285, LOC107409286, LOC107409292, LOC107409295, LOC107409305, LOC107409308, LOC107409309, LOC107409315, LOC107409317, LOC107409319, LOC107409320, LOC107409328, LOC107409333, LOC107409334, LOC107409343, LOC107409349, LOC107409352, LOC107409354, LOC107409355, LOC107409357, LOC107409358,
LOC107409360, LOC107409361, LOC107409373, LOC107409375, LOC107409378, LOC107409381, LOC107409384, LOC107409385, LOC107409386, LOC107409404, LOC107409412, LOC107409416, LOC107409418, LOC107409425, LOC107409432, LOC107409436, LOC107409443, LOC107409444, LOC107409446, LOC107409447, LOC107409448, LOC107409450, LOC107409451, LOC107409456, LOC107409459,
LOC107409466, LOC107409467, LOC107409471, LOC107409472, LOC107409474, LOC107409477, LOC107409481, LOC107409485, LOC107409488, LOC107409491, LOC107409495, LOC107409499, LOC107409505, LOC107409521, LOC107409522, LOC107409526, LOC107409527, LOC107409528, LOC107409534, LOC107409535, LOC107409537, LOC107409539, LOC107409540, LOC107409541, LOC107409544,
LOC107409546, LOC107409550, LOC107409552, LOC107409554, LOC107409567, LOC107409571, LOC107409580, LOC107409585, LOC107409586, LOC107409605, LOC107409608, LOC107409609, LOC107409612, LOC107409613, LOC107409615, LOC107409623, LOC107409625, LOC107409626, LOC107409631, LOC107409634, LOC107409635, LOC107409636, LOC107409641, LOC107409658, LOC107409661,
LOC107409670, LOC107409673, LOC107409683, LOC107409693, LOC107409695, LOC107409699, LOC107409701, LOC107409702, LOC107409704, LOC107409705, LOC107409715, LOC107409718, LOC107409720, LOC107409728, LOC107409729, LOC107409737, LOC107409739, LOC107409742, LOC107409743, LOC107409747, LOC107409749, LOC107409750, LOC107409752, LOC107409753, LOC107409755,
LOC107409756, LOC107409760, LOC107409762, LOC107409765, LOC107409767, LOC107409770, LOC107409772, LOC107409773, LOC107409775, LOC107409781, LOC107409796, LOC107409798, LOC107409799, LOC107409801, LOC107409802, LOC107409813, LOC107409817, LOC107409820, LOC107409827, LOC107409830, LOC107409836, LOC107409840, LOC107409841, LOC107409847, LOC107409849,
LOC107409851, LOC107409853, LOC107409856, LOC107409858, LOC107409862, LOC107409865, LOC107409866, LOC107409867, LOC107409870, LOC107409871, LOC107409874, LOC107409881, LOC107409887, LOC107409888, LOC107409891, LOC107409902, LOC107409903, LOC107409904, LOC107409908, LOC107409917, LOC107409921, LOC107409922, LOC107409927, LOC107409928, LOC107409929,
LOC107409930, LOC107409931, LOC107409947, LOC107409954, LOC107409960, LOC107409979, LOC107409989, LOC107409996, LOC107409997, LOC107410004, LOC107410007, LOC107410009, LOC107410019, LOC107410020, LOC107410028, LOC107410031, LOC107410032, LOC107410036, LOC107410044, LOC107410047, LOC107410049, LOC107410052, LOC107410057, LOC107410060, LOC107410069,
LOC107410074, LOC107410075, LOC107410076, LOC107410078, LOC107410081, LOC107410084, LOC107410087, LOC107410092, LOC107410095, LOC107410100, LOC107410104, LOC107410105, LOC107410111, LOC107410117, LOC107410124, LOC107410126, LOC107410127, LOC107410131, LOC107410132, LOC107410144, LOC107410146, LOC107410147, LOC107410150, LOC107410155, LOC107410161,
LOC107410162, LOC107410170, LOC107410173, LOC107410175, LOC107410177, LOC107410181, LOC107410184, LOC107410185, LOC107410187, LOC107410188, LOC107410190, LOC107410205, LOC107410207, LOC107410209, LOC107410212, LOC107410214, LOC107410222, LOC107410223, LOC107410224, LOC107410232, LOC107410233, LOC107410234, LOC107410236, LOC107410238, LOC107410240,
LOC107410243, LOC107410244, LOC107410245, LOC107410246, LOC107410249, LOC107410251, LOC107410252, LOC107410254, LOC107410258, LOC107410260, LOC107410261, LOC107410263, LOC107410265, LOC107410268, LOC107410269, LOC107410273, LOC107410276, LOC107410278, LOC107410283, LOC107410284, LOC107410287, LOC107410288, LOC107410291, LOC107410292, LOC107410294,
LOC107410298, LOC107410300, LOC107410303, LOC107410306, LOC107410307, LOC107410313, LOC107410318, LOC107410319, LOC107410320, LOC107410322, LOC107410324, LOC107410325, LOC107410328, LOC107410329, LOC107410330, LOC107410331, LOC107410332, LOC107410333, LOC107410337, LOC107410338, LOC107410339, LOC107410340, LOC107410341, LOC107410349, LOC107410352,
LOC107410353, LOC107410354, LOC107410355, LOC107410359, LOC107410366, LOC107410368, LOC107410369, LOC107410372, LOC107410373, LOC107410374, LOC107410376, LOC107410377, LOC107410378, LOC107410379, LOC107410380, LOC107410381, LOC107410385, LOC107410389, LOC107410392, LOC107410401, LOC107410402, LOC107410403, LOC107410405, LOC107410406, LOC107410407,
LOC107410410, LOC107410412, LOC107410413, LOC107410414, LOC107410415, LOC107410416, LOC107410417, LOC107410418, LOC107410419, LOC107410421, LOC107410422, LOC107410425, LOC107410427, LOC107410429, LOC107410430, LOC107410433, LOC107410434, LOC107410435, LOC107410437, LOC107410438, LOC107410440, LOC107410441, LOC107410442, LOC107410446, LOC107410448,
LOC107410459, LOC107410463, LOC107410470, LOC107410474, LOC107410479, LOC107410482, LOC107410484, LOC107410487, LOC107410491, LOC107410493, LOC107410498, LOC107410499, LOC107410501, LOC107410505, LOC107410507, LOC107410510, LOC107410512, LOC107410513, LOC107410516, LOC107410517, LOC107410520, LOC107410521, LOC107410523, LOC107410525, LOC107410527,
LOC107410528, LOC107410529, LOC107410530, LOC107410531, LOC107410532, LOC107410534, LOC107410537, LOC107410541, LOC107410543, LOC107410548, LOC107410549, LOC107410551, LOC107410552, LOC107410554, LOC107410555, LOC107410557, LOC107410559, LOC107410561, LOC107410563, LOC107410567, LOC107410568, LOC107410569, LOC107410570, LOC107410572, LOC107410573,
LOC107410574, LOC107410575, LOC107410576, LOC107410578, LOC107410581, LOC107410583, LOC107410585, LOC107410587, LOC107410589, LOC107410593, LOC107410597, LOC107410602, LOC107410605, LOC107410613, LOC107410618, LOC107410621, LOC107410625, LOC107410629, LOC107410632, LOC107410633, LOC107410635, LOC107410637, LOC107410639, LOC107410643, LOC107410644,
LOC107410645, LOC107410648, LOC107410650, LOC107410651, LOC107410655, LOC107410657, LOC107410659, LOC107410661, LOC107410663, LOC107410666, LOC107410667, LOC107410669, LOC107410671, LOC107410673, LOC107410674, LOC107410677, LOC107410678, LOC107410679, LOC107410681, LOC107410684, LOC107410685, LOC107410686, LOC107410687, LOC107410689, LOC107410692,
LOC107410694, LOC107410697, LOC107410700, LOC107410701, LOC107410703, LOC107410707, LOC107410709, LOC107410710, LOC107410711, LOC107410712, LOC107410713, LOC107410714, LOC107410722, LOC107410725, LOC107410729, LOC107410730, LOC107410731, LOC107410735, LOC107410736, LOC107410737, LOC107410740, LOC107410741, LOC107410743, LOC107410746, LOC107410747,
LOC107410748, LOC107410753, LOC107410754, LOC107410760, LOC107410763, LOC107410765, LOC107410773, LOC107410777, LOC107410778, LOC107410780, LOC107410783, LOC107410788, LOC107410789, LOC107410790, LOC107410791, LOC107410793, LOC107410794, LOC107410796, LOC107410799, LOC107410800, LOC107410802, LOC107410807, LOC107410808, LOC107410811, LOC107410813,
LOC107410814, LOC107410817, LOC107410818, LOC107410819, LOC107410821, LOC107410824, LOC107410826, LOC107410827, LOC107410828, LOC107410832, LOC107410834, LOC107410836, LOC107410841, LOC107410845, LOC107410852, LOC107410853, LOC107410855, LOC107410858, LOC107410859, LOC107410860, LOC107410861, LOC107410862, LOC107410863, LOC107410864, LOC107410865,
LOC107410870, LOC107410871, LOC107410872, LOC107410873, LOC107410876, LOC107410877, LOC107410879, LOC107410881, LOC107410883, LOC107410885, LOC107410896, LOC107410897, LOC107410898, LOC107410908, LOC107410911, LOC107410912, LOC107410915, LOC107410916, LOC107410918, LOC107410925, LOC107410927, LOC107410932, LOC107410935, LOC107410936, LOC107410937,
LOC107410940, LOC107410941, LOC107410947, LOC107410949, LOC107410951, LOC107410952, LOC107410955, LOC107410959, LOC107410964, LOC107410970, LOC107410971, LOC107410975, LOC107410980, LOC107410986, LOC107410990, LOC107410991, LOC107410992, LOC107410994, LOC107410995, LOC107410997, LOC107410998, LOC107410999, LOC107411004, LOC107411005, LOC107411006,
LOC107411007, LOC107411008, LOC107411010, LOC107411011, LOC107411014, LOC107411017, LOC107411019, LOC107411022, LOC107411024, LOC107411027, LOC107411032, LOC107411034, LOC107411037, LOC107411038, LOC107411040, LOC107411041, LOC107411047, LOC107411051, LOC107411055, LOC107411058, LOC107411060, LOC107411065, LOC107411066, LOC107411068, LOC107411070,
LOC107411072, LOC107411073, LOC107411076, LOC107411077, LOC107411079, LOC107411080, LOC107411083, LOC107411085, LOC107411086, LOC107411090, LOC107411094, LOC107411095, LOC107411097, LOC107411099, LOC107411101, LOC107411103, LOC107411105, LOC107411110, LOC107411111, LOC107411113, LOC107411114, LOC107411117, LOC107411118, LOC107411119, LOC107411121,
LOC107411122, LOC107411125, LOC107411126, LOC107411127, LOC107411130, LOC107411133, LOC107411134, LOC107411135, LOC107411142, LOC107411144, LOC107411146, LOC107411147, LOC107411152, LOC107411155, LOC107411158, LOC107411159, LOC107411160, LOC107411161, LOC107411162, LOC107411163, LOC107411164, LOC107411165, LOC107411170, LOC107411173, LOC107411174,
LOC107411176, LOC107411177, LOC107411181, LOC107411184, LOC107411187, LOC107411188, LOC107411191, LOC107411194, LOC107411195, LOC107411196, LOC107411200, LOC107411201, LOC107411205, LOC107411208, LOC107411209, LOC107411210, LOC107411212, LOC107411215, LOC107411216, LOC107411221, LOC107411222, LOC107411223, LOC107411224, LOC107411226, LOC107411228,
LOC107411229, LOC107411233, LOC107411235, LOC107411238, LOC107411241, LOC107411245, LOC107411247, LOC107411250, LOC107411251, LOC107411252, LOC107411253, LOC107411254, LOC107411256, LOC107411257, LOC107411258, LOC107411259, LOC107411260, LOC107411263, LOC107411267, LOC107411268, LOC107411274, LOC107411279, LOC107411280, LOC107411281, LOC107411286,
LOC107411290, LOC107411298, LOC107411305, LOC107411306, LOC107411313, LOC107411315, LOC107411317, LOC107411320, LOC107411323, LOC107411330, LOC107411331, LOC107411334, LOC107411335, LOC107411338, LOC107411340, LOC107411346, LOC107411347, LOC107411348, LOC107411351, LOC107411355, LOC107411360, LOC107411361, LOC107411363, LOC107411365, LOC107411367,
LOC107411368, LOC107411369, LOC107411371, LOC107411377, LOC107411378, LOC107411379, LOC107411380, LOC107411382, LOC107411383, LOC107411390, LOC107411395, LOC107411396, LOC107411397, LOC107411400, LOC107411404, LOC107411407, LOC107411409, LOC107411411, LOC107411412, LOC107411413, LOC107411415, LOC107411420, LOC107411422, LOC107411423, LOC107411425,
LOC107411426, LOC107411427, LOC107411428, LOC107411433, LOC107411436, LOC107411438, LOC107411442, LOC107411443, LOC107411445, LOC107411446, LOC107411447, LOC107411449, LOC107411458, LOC107411459, LOC107411460, LOC107411463, LOC107411465, LOC107411466, LOC107411468, LOC107411469, LOC107411471, LOC107411472, LOC107411480, LOC107411481, LOC107411483,
LOC107411487, LOC107411490, LOC107411492, LOC107411493, LOC107411496, LOC107411497, LOC107411499, LOC107411502, LOC107411505, LOC107411506, LOC107411509, LOC107411512, LOC107411513, LOC107411516, LOC107411517, LOC107411518, LOC107411519, LOC107411520, LOC107411521, LOC107411523, LOC107411524, LOC107411525, LOC107411528, LOC107411533, LOC107411535,
LOC107411536, LOC107411538, LOC107411539, LOC107411543, LOC107411544, LOC107411547, LOC107411550, LOC107411551, LOC107411555, LOC107411556, LOC107411562, LOC107411565, LOC107411568, LOC107411572, LOC107411573, LOC107411574, LOC107411577, LOC107411578, LOC107411579, LOC107411582, LOC107411586, LOC107411587, LOC107411588, LOC107411592, LOC107411593,
LOC107411595, LOC107411597, LOC107411604, LOC107411608, LOC107411616, LOC107411617, LOC107411619, LOC107411623, LOC107411624, LOC107411627, LOC107411629, LOC107411635, LOC107411639, LOC107411648, LOC107411649, LOC107411654, LOC107411655, LOC107411658, LOC107411660, LOC107411662, LOC107411663, LOC107411664, LOC107411666, LOC107411667, LOC107411668,
LOC107411669, LOC107411670, LOC107411672, LOC107411674, LOC107411676, LOC107411678, LOC107411679, LOC107411683, LOC107411685, LOC107411688, LOC107411689, LOC107411693, LOC107411694, LOC107411695, LOC107411696, LOC107411697, LOC107411699, LOC107411700, LOC107411701, LOC107411702, LOC107411703, LOC107411704, LOC107411706, LOC107411711, LOC107411715,
LOC107411720, LOC107411721, LOC107411722, LOC107411724, LOC107411726, LOC107411727, LOC107411728, LOC107411729, LOC107411730, LOC107411731, LOC107411734, LOC107411738, LOC107411740, LOC107411741, LOC107411742, LOC107411750, LOC107411752, LOC107411753, LOC107411754, LOC107411756, LOC107411757, LOC107411760, LOC107411761, LOC107411766, LOC107411770,
LOC107411773, LOC107411777, LOC107411778, LOC107411783, LOC107411784, LOC107411785, LOC107411786, LOC107411795, LOC107411799, LOC107411800, LOC107411801, LOC107411803, LOC107411806, LOC107411811, LOC107411813, LOC107411818, LOC107411821, LOC107411824, LOC107411828, LOC107411829, LOC107411835, LOC107411836, LOC107411837, LOC107411838, LOC107411843,
LOC107411844, LOC107411847, LOC107411848, LOC107411851, LOC107411858, LOC107411860, LOC107411862, LOC107411863, LOC107411864, LOC107411868, LOC107411869, LOC107411870, LOC107411872, LOC107411875, LOC107411878, LOC107411881, LOC107411886, LOC107411889, LOC107411890, LOC107411891, LOC107411894, LOC107411895, LOC107411897, LOC107411901, LOC107411905,
LOC107411908, LOC107411909, LOC107411911, LOC107411912, LOC107411913, LOC107411916, LOC107411918, LOC107411919, LOC107411922, LOC107411926, LOC107411927, LOC107411929, LOC107411931, LOC107411932, LOC107411933, LOC107411935, LOC107411936, LOC107411937, LOC107411940, LOC107411942, LOC107411945, LOC107411947, LOC107411948, LOC107411951, LOC107411952,
LOC107411954, LOC107411959, LOC107411961, LOC107411963, LOC107411964, LOC107411965, LOC107411966, LOC107411967, LOC107411973, LOC107411975, LOC107411976, LOC107411980, LOC107411983, LOC107411984, LOC107411985, LOC107411986, LOC107411988, LOC107411990, LOC107411991, LOC107411994, LOC107411996, LOC107412001, LOC107412002, LOC107412003, LOC107412005,
LOC107412011, LOC107412013, LOC107412014, LOC107412020, LOC107412023, LOC107412024, LOC107412025, LOC107412026, LOC107412027, LOC107412028, LOC107412029, LOC107412031, LOC107412033, LOC107412034, LOC107412035, LOC107412037, LOC107412042, LOC107412043, LOC107412045, LOC107412047, LOC107412050, LOC107412053, LOC107412054, LOC107412055, LOC107412057,
LOC107412068, LOC107412069, LOC107412070, LOC107412071, LOC107412074, LOC107412075, LOC107412076, LOC107412079, LOC107412080, LOC107412083, LOC107412084, LOC107412088, LOC107412089, LOC107412093, LOC107412098, LOC107412102, LOC107412103, LOC107412104, LOC107412106, LOC107412107, LOC107412108, LOC107412111, LOC107412112, LOC107412116, LOC107412123,
LOC107412128, LOC107412129, LOC107412132, LOC107412134, LOC107412136, LOC107412140, LOC107412142, LOC107412145, LOC107412148, LOC107412154, LOC107412155, LOC107412162, LOC107412164, LOC107412165, LOC107412169, LOC107412171, LOC107412173, LOC107412177, LOC107412179, LOC107412181, LOC107412186, LOC107412189, LOC107412190, LOC107412191, LOC107412192,
LOC107412193, LOC107412194, LOC107412199, LOC107412200, LOC107412202, LOC107412204, LOC107412205, LOC107412206, LOC107412207, LOC107412208, LOC107412213, LOC107412216, LOC107412217, LOC107412218, LOC107412219, LOC107412220, LOC107412224, LOC107412225, LOC107412228, LOC107412233, LOC107412234, LOC107412236, LOC107412239, LOC107412252, LOC107412254,
LOC107412257, LOC107412258, LOC107412259, LOC107412260, LOC107412261, LOC107412267, LOC107412269, LOC107412270, LOC107412277, LOC107412279, LOC107412282, LOC107412286, LOC107412289, LOC107412298, LOC107412303, LOC107412306, LOC107412307, LOC107412309, LOC107412310, LOC107412312, LOC107412314, LOC107412317, LOC107412319, LOC107412322, LOC107412324,
LOC107412325, LOC107412327, LOC107412328, LOC107412329, LOC107412330, LOC107412332, LOC107412333, LOC107412334, LOC107412336, LOC107412338, LOC107412339, LOC107412340, LOC107412347, LOC107412354, LOC107412359, LOC107412360, LOC107412362, LOC107412367, LOC107412380, LOC107412382, LOC107412385, LOC107412389, LOC107412392, LOC107412393, LOC107412395,
LOC107412396, LOC107412398, LOC107412399, LOC107412400, LOC107412402, LOC107412403, LOC107412407, LOC107412408, LOC107412412, LOC107412416, LOC107412422, LOC107412424, LOC107412425, LOC107412426, LOC107412429, LOC107412431, LOC107412434, LOC107412437, LOC107412438, LOC107412439, LOC107412443, LOC107412444, LOC107412445, LOC107412446, LOC107412447,
LOC107412448, LOC107412449, LOC107412451, LOC107412453, LOC107412455, LOC107412459, LOC107412461, LOC107412463, LOC107412469, LOC107412471, LOC107412473, LOC107412474, LOC107412476, LOC107412477, LOC107412487, LOC107412488, LOC107412489, LOC107412490, LOC107412496, LOC107412497, LOC107412498, LOC107412501, LOC107412503, LOC107412504, LOC107412507,
LOC107412508, LOC107412509, LOC107412512, LOC107412514, LOC107412515, LOC107412519, LOC107412526, LOC107412529, LOC107412531, LOC107412533, LOC107412534, LOC107412535, LOC107412536, LOC107412538, LOC107412540, LOC107412543, LOC107412545, LOC107412549, LOC107412552, LOC107412555, LOC107412556, LOC107412558, LOC107412561, LOC107412564, LOC107412565,
LOC107412566, LOC107412567, LOC107412571, LOC107412572, LOC107412573, LOC107412574, LOC107412577, LOC107412578, LOC107412579, LOC107412583, LOC107412586, LOC107412587, LOC107412588, LOC107412589, LOC107412590, LOC107412594, LOC107412597, LOC107412598, LOC107412601, LOC107412606, LOC107412611, LOC107412612, LOC107412615, LOC107412617, LOC107412620,
LOC107412622, LOC107412623, LOC107412624, LOC107412625, LOC107412626, LOC107412628, LOC107412629, LOC107412630, LOC107412631, LOC107412639, LOC107412640, LOC107412641, LOC107412648, LOC107412652, LOC107412654, LOC107412656, LOC107412661, LOC107412664, LOC107412666, LOC107412672, LOC107412674, LOC107412680, LOC107412681, LOC107412683, LOC107412688,
LOC107412689, LOC107412692, LOC107412694, LOC107412696, LOC107412697, LOC107412699, LOC107412702, LOC107412707, LOC107412709, LOC107412712, LOC107412714, LOC107412715, LOC107412716, LOC107412722, LOC107412724, LOC107412725, LOC107412727, LOC107412729, LOC107412730, LOC107412737, LOC107412738, LOC107412744, LOC107412746, LOC107412752, LOC107412754,
LOC107412755, LOC107412758, LOC107412759, LOC107412763, LOC107412770, LOC107412773, LOC107412774, LOC107412775, LOC107412776, LOC107412778, LOC107412789, LOC107412791, LOC107412792, LOC107412794, LOC107412798, LOC107412802, LOC107412803, LOC107412810, LOC107412812, LOC107412813, LOC107412815, LOC107412823, LOC107412824, LOC107412825, LOC107412826,
LOC107412833, LOC107412837, LOC107412846, LOC107412847, LOC107412848, LOC107412850, LOC107412852, LOC107412855, LOC107412859, LOC107412860, LOC107412863, LOC107412866, LOC107412871, LOC107412872, LOC107412880, LOC107412881, LOC107412882, LOC107412884, LOC107412886, LOC107412890, LOC107412893, LOC107412898, LOC107412899, LOC107412900, LOC107412902,
LOC107412910, LOC107412911, LOC107412912, LOC107412913, LOC107412920, LOC107412921, LOC107412922, LOC107412926, LOC107412928, LOC107412929, LOC107412932, LOC107412934, LOC107412937, LOC107412938, LOC107412939, LOC107412946, LOC107412949, LOC107412950, LOC107412954, LOC107412955, LOC107412957, LOC107412958, LOC107412959, LOC107412961, LOC107412964,
LOC107412969, LOC107412973, LOC107412975, LOC107412976, LOC107412977, LOC107412979, LOC107412984, LOC107412987, LOC107412993, LOC107412996, LOC107412997, LOC107413001, LOC107413003, LOC107413006, LOC107413009, LOC107413012, LOC107413013, LOC107413016, LOC107413019, LOC107413021, LOC107413022, LOC107413023, LOC107413026, LOC107413027, LOC107413029,
LOC107413031, LOC107413032, LOC107413033, LOC107413034, LOC107413035, LOC107413041, LOC107413043, LOC107413047, LOC107413048, LOC107413049, LOC107413054, LOC107413055, LOC107413056, LOC107413057, LOC107413058, LOC107413061, LOC107413063, LOC107413065, LOC107413068, LOC107413072, LOC107413073, LOC107413074, LOC107413077, LOC107413078, LOC107413079,
LOC107413082, LOC107413086, LOC107413087, LOC107413088, LOC107413091, LOC107413095, LOC107413097, LOC107413100, LOC107413104, LOC107413108, LOC107413118, LOC107413119, LOC107413120, LOC107413124, LOC107413128, LOC107413129, LOC107413131, LOC107413132, LOC107413133, LOC107413136, LOC107413137, LOC107413139, LOC107413140, LOC107413141, LOC107413142,
LOC107413143, LOC107413146, LOC107413150, LOC107413152, LOC107413155, LOC107413156, LOC107413159, LOC107413163, LOC107413165, LOC107413168, LOC107413169, LOC107413172, LOC107413175, LOC107413176, LOC107413177, LOC107413183, LOC107413186, LOC107413192, LOC107413194, LOC107413195, LOC107413200, LOC107413202, LOC107413203, LOC107413205, LOC107413207,
LOC107413210, LOC107413211, LOC107413212, LOC107413214, LOC107413222, LOC107413225, LOC107413230, LOC107413232, LOC107413233, LOC107413234, LOC107413236, LOC107413237, LOC107413240, LOC107413241, LOC107413247, LOC107413248, LOC107413250, LOC107413251, LOC107413253, LOC107413256, LOC107413258, LOC107413259, LOC107413260, LOC107413263, LOC107413266
